Pathway: Arachidonic acid metabolism - Nematostella vectensis (starlet sea anemone)
KEGG pathway nve00590
Organism: Nematostella vectensis (starlet sea anemone) (Eukaryotes > Animals > other Eumetazoa > Cnidarians)
Genes are placed on KEGG's reference pathway by orthology. The organism may not use every step.
Class: Metabolism > Lipid metabolism

Reactions:
Phosphatidylcholine <=> Arachidonate. Phosphatidylcholine + H2O <=> 1-Acyl-sn-glycero-3-phosphocholine + Arachidonate (R01317, EC 3.1.1.4). Catalysed by secretory phospholipase A2: 116601171, 116604798, 116611457, 116613941, 116619854, 116620215, 5498588, 5504070, 5506084, 5509975, 5510814, 5512456, 5512474, 5512771, 5515374, 5515386; phospholipase B1, membrane-associated: 5508218; cytosolic phospholipase A2: 5519297; calcium-independent phospholipase A2: 5516683.
Prostaglandin F2alpha => 15-Keto-prostaglandin F2alpha. Prostaglandin F2alpha + NAD+ <=> 15-Keto-prostaglandin F2alpha + NADH + H+ (R02683, EC 1.1.1.141). Catalysed by 15-hydroxyprostaglandin dehydrogenase (NAD): 116613012, 116615574, 5508553.
Prostaglandin H2 <=> Prostaglandin E2 (R02265, EC 5.3.99.3). Catalysed by microsomal prostaglandin-E synthase 2: 5509381; cytosolic prostaglandin-E synthase: 5515521.
Prostaglandin E2 => (5Z,13E)-11alpha-Hydroxy-9,15-dioxoprost-5,13-dienoate. Prostaglandin E2 + NAD+ <=> (5Z,13E)-11alpha-Hydroxy-9,15-dioxoprost-5,13-dienoate + NADH + H+ (R02580, EC 1.1.1.141). Catalysed by 15-hydroxyprostaglandin dehydrogenase (NAD): 116613012, 116615574, 5508553.
(5Z,13E)-11alpha-Hydroxy-9,15-dioxoprost-5,13-dienoate => (5Z)-11alpha-Hydroxy-9,15-dioxoprostanoate. (5Z)-11alpha-Hydroxy-9,15-dioxoprostanoate + NAD+ <=> (5Z,13E)-11alpha-Hydroxy-9,15-dioxoprost-5,13-dienoate + NADH + H+ (R04556, EC 1.3.1.48). Catalysed by prostaglandin reductase 3: 116604153, 5521072; prostaglandin reductase 2: 5513645.
(5Z,13E)-11alpha-Hydroxy-9,15-dioxoprost-5,13-dienoate => (5Z)-11alpha-Hydroxy-9,15-dioxoprostanoate. (5Z)-11alpha-Hydroxy-9,15-dioxoprostanoate + NADP+ <=> (5Z,13E)-11alpha-Hydroxy-9,15-dioxoprost-5,13-dienoate + NADPH + H+ (R04557, EC 1.3.1.48). Catalysed by prostaglandin reductase 3: 116604153, 5521072; prostaglandin reductase 2: 5513645.
Prostaglandin E2 => Prostaglandin F2alpha. Prostaglandin F2alpha + NADP+ <=> Prostaglandin E2 + NADPH + H+ (R02581, EC 1.1.1.184, 1.1.1.189). Catalysed by carbonyl reductase 1: 5521730.
Prostaglandin H2 <=> Prostaglandin D2 (R02266, EC 5.3.99.2). Catalysed by prostaglandin-H2 D-isomerase / glutathione transferase: 5504994, 5504995, synthase, 5517140.
Prostaglandin H2 => Prostaglandin F2alpha. Thioredoxin + Prostaglandin H2 <=> Thioredoxin disulfide + Prostaglandin F2alpha (R09506, EC 1.11.1.20). Catalysed by prostamide/prostaglandin F2alpha synthase: 5504619.
15(S)-HPETE => (15S)-15-Hydroxy-5,8,11-cis-13-trans-eicosatetraenoate. 2 Glutathione + 15(S)-HPETE <=> Glutathione disulfide + (15S)-15-Hydroxy-5,8,11-cis-13-trans-eicosatetraenoate + H2O (R07035, EC 1.11.1.12). Catalysed by phospholipid-hydroperoxide glutathione peroxidase: 116621178.
Arachidonate => 5(S)-HPETE. Arachidonate + Oxygen <=> 5(S)-HPETE (R01595, EC 1.13.11.34). Catalysed by arachidonate 5-lipoxygenase: 5499732, 5504404, 5514194, 5514339.
5(S)-HPETE => Leukotriene A4. 5(S)-HPETE <=> Leukotriene A4 + H2O (R03058, EC 1.13.11.34). Catalysed by arachidonate 5-lipoxygenase: 5499732, 5504404, 5514194, 5514339.
Leukotriene A4 => Leukotriene B4. Leukotriene A4 + H2O <=> Leukotriene B4 (R03057, EC 3.3.2.6). Catalysed by leukotriene-A4 hydrolase: 5504706.
Leukotriene B4 => 12-Keto-leukotriene B4. Leukotriene B4 + NAD+ <=> 12-Keto-leukotriene B4 + H+ + NADH (R03863, EC 1.3.1.48). Catalysed by prostaglandin reductase 3: 116604153, 5521072; prostaglandin reductase 2: 5513645.
Leukotriene B4 => 12-Keto-leukotriene B4. Leukotriene B4 + NADP+ <=> 12-Keto-leukotriene B4 + H+ + NADPH (R03864, EC 1.3.1.48). Catalysed by prostaglandin reductase 3: 116604153, 5521072; prostaglandin reductase 2: 5513645.
Leukotriene C4 => Leukotriene D4. Leukotriene C4 + H2O <=> Leukotriene D4 + L-Glutamate (R09875, EC 3.4.19.14). Catalysed by gamma-glutamyltranspeptidase / glutathione hydrolase / leukotriene-C4 hydrolase: 5495752, 5497574, 5501314, 5504532, 5509213, 5509328, 5510575, 5514431, 5516580, 5516581, 5520481.
5(S)-HPETE => 5(S)-HETE. 2 Glutathione + 5(S)-HPETE <=> Glutathione disulfide + 5(S)-HETE + H2O (R07034, EC 1.11.1.12). Catalysed by phospholipid-hydroperoxide glutathione peroxidase: 116621178.
12(S)-HPETE => 12(S)-HETE. 2 Glutathione + 12(S)-HPETE <=> Glutathione disulfide + 12(S)-HETE + H2O (R13043, EC 1.11.1.12). Catalysed by phospholipid-hydroperoxide glutathione peroxidase: 116621178.
14,15-EET => 14,15-DHET. 14,15-EET + H2O <=> 14,15-DHET (R07108, EC 3.3.2.10). Catalysed by soluble epoxide hydrolase / lipid-phosphate phosphatase: 5521988.
11,12-EET => 11,12-DHET. 11,12-EET + H2O <=> 11,12-DHET (R07109, EC 3.3.2.10). Catalysed by soluble epoxide hydrolase / lipid-phosphate phosphatase: 5521988.
8,9-EET => 8,9-DHET. 8,9-EET + H2O <=> 8,9-DHET (R07110, EC 3.3.2.10). Catalysed by soluble epoxide hydrolase / lipid-phosphate phosphatase: 5521988.
5,6-EET => 5,6-DHET. 5,6-EET + H2O <=> 5,6-DHET (R07111, EC 3.3.2.10). Catalysed by soluble epoxide hydrolase / lipid-phosphate phosphatase: 5521988.

Other genes on the map:
5510177: hematopoietic prostaglandin
5517441: hematopoietic prostaglandin
5519744: hematopoietic prostaglandin
5509101: UPF0565 protein C2orf69 homolog [K28271]
